Organism: Oryza brachyantha

Inferred computationally, by protein orthology, from the curated rice pathway; names of forms and residue numbers follow that pathway's proteins.

Steps:

(1) 2'-hydroxypseudobaptigenin+NADPH->(-)-sophorol+NADP+
Inputs: 2'-hydroxypseudobaptigenin + NADPH
Outputs: (-)-sophorol + NADP+
Takes place in: cytosol
Catalysed by: 2'-hydroxyisoflavone reductase, 2'-hydroxyisoflavone reductase activity (EC 1.3.1.45)
Where:
  2'-hydroxyisoflavone reductase = any of LOC102706602, OB01G10400

Members (2): LOC102706602, OB01G10400

Name of the pathway: Maackiain biosynthesis
Plant Reactome R-OBR-1119395

Parent pathway: Secondary metabolism